Pathway: Virion - Ebolavirus, Lyssavirus and Morbillivirus - Gasterosteus aculeatus (three-spined stickleback)
KEGG pathway gat03265
Organism: Gasterosteus aculeatus (three-spined stickleback) (Eukaryotes > Animals > Fishes > other Teleostei)
The steps and any description are KEGG's general ones. This genome's genes are matched to them by orthology.
Class: Genetic Information Processing > Information processing in viruses

Genes
- nradd (120811170): tumor necrosis factor receptor superfamily member 16 [K02583]
- ngfrb (120819791): nerve growth factor receptor b [K02583]
- ngfra (120827970): tumor necrosis factor receptor superfamily member 16 [K02583]
- 120829144: complement receptor type 1-like isoform X1 [K04007]
- 120820689: LOW QUALITY PROTEIN: acetylcholine receptor subunit alpha-like [K04803]
- 120834215: acetylcholine receptor subunit alpha [K04803]
- ncam3 (120811181): neural cell adhesion molecule 1 isoform X1 [K06491]
- ncam1b (120817284): neural cell adhesion molecule 1b isoform X1 [K06491]
- 120818076: neural cell adhesion molecule 2-like isoform X1 [K06491]
- ncam1a (120821620): neural cell adhesion molecule 1a isoform X1 [K06491]
- nectin4b (120815595): poliovirus receptor-related 4 [K06593]
- nectin4a (120821984): poliovirus receptor-related 4 [K06593]
- npc1 (120816098): Niemann-Pick C1 protein [K12385]
